Organism: Blautia argi. Proteins placed by automatic annotation (unreviewed entries).

Member: phosphate propanoyltransferase (EC 2.3.1.222). Genes: DQQ01_02460 (A0A2Z4U880), DQQ01_14510 (A0A2Z4UDN5)
  propanoyl-CoA + phosphate = propanoyl phosphate + CoA [RHEA:28046]

Pathway: 1,2-propanediol degradation (polyol metabolism) in Blautia argi.
